MapMan bin: Carbohydrate metabolism > starch metabolism > degradation > hydrolysis and phosphorolysis > plastidial alpha-glucan phosphorylase
Species: Triticum aestivum
Database: MapMan bin assignment (PLAZA 5.0)
Identifier: 3.2.3.3.4
Parent bin: Carbohydrate metabolism > starch metabolism > degradation > hydrolysis and phosphorolysis

Genes assigned to this bin (3):
- LOC123122890 (alpha-1,4 glucan phosphorylase L isozyme, chloroplastic/amyloplastic)
- LOC123105082 (alpha-1,4 glucan phosphorylase L isozyme, chloroplastic/amyloplastic)
- LOC543116 (alpha-1,4 glucan phosphorylase L isozyme, chloroplastic/amyloplastic)
